orange1.1g011048m.g targets
Citrus sinensis, PlantRegMap

Method: promoter scan with the factor's binding motif, no further support

Genes with the motif in their promoter (147):
orange1.1g000163m.g, orange1.1g000170m.g, orange1.1g000624m.g, orange1.1g001526m.g, orange1.1g001620m.g, orange1.1g002602m.g, orange1.1g003206m.g, orange1.1g003511m.g, orange1.1g003898m.g, orange1.1g005102m.g, orange1.1g005465m.g, orange1.1g005950m.g, orange1.1g006068m.g, orange1.1g006897m.g, orange1.1g007159m.g, orange1.1g007452m.g, orange1.1g008282m.g, orange1.1g008575m.g, orange1.1g008610m.g, orange1.1g008826m.g, orange1.1g009526m.g, orange1.1g009645m.g, orange1.1g009793m.g, orange1.1g010093m.g, orange1.1g010171m.g,
orange1.1g010332m.g, orange1.1g011138m.g, orange1.1g012117m.g, orange1.1g012994m.g, orange1.1g014407m.g, orange1.1g014598m.g, orange1.1g016339m.g, orange1.1g016353m.g, orange1.1g016384m.g, orange1.1g016585m.g, orange1.1g016748m.g, orange1.1g017440m.g, orange1.1g017504m.g, orange1.1g017746m.g, orange1.1g018802m.g, orange1.1g019345m.g, orange1.1g019445m.g, orange1.1g019644m.g, orange1.1g019871m.g, orange1.1g020172m.g, orange1.1g020291m.g, orange1.1g020553m.g, orange1.1g021113m.g, orange1.1g021155m.g, orange1.1g021919m.g,
orange1.1g022083m.g, orange1.1g022286m.g, orange1.1g022485m.g, orange1.1g022763m.g, orange1.1g023210m.g, orange1.1g023599m.g, orange1.1g023898m.g, orange1.1g024602m.g, orange1.1g024930m.g, orange1.1g025135m.g, orange1.1g025484m.g, orange1.1g026145m.g, orange1.1g026476m.g, orange1.1g027803m.g, orange1.1g027983m.g, orange1.1g028801m.g, orange1.1g030198m.g, orange1.1g030357m.g, orange1.1g030757m.g, orange1.1g031955m.g, orange1.1g032187m.g, orange1.1g032282m.g, orange1.1g032422m.g, orange1.1g032826m.g, orange1.1g033386m.g,
orange1.1g033455m.g, orange1.1g033761m.g, orange1.1g034387m.g, orange1.1g034846m.g, orange1.1g035405m.g, orange1.1g035918m.g, orange1.1g036160m.g, orange1.1g036237m.g, orange1.1g036387m.g, orange1.1g036604m.g, orange1.1g036871m.g, orange1.1g037503m.g, orange1.1g037814m.g, orange1.1g037871m.g, orange1.1g037901m.g, orange1.1g038481m.g, orange1.1g038719m.g, orange1.1g038957m.g, orange1.1g039069m.g, orange1.1g039088m.g, orange1.1g039222m.g, orange1.1g039231m.g, orange1.1g039596m.g, orange1.1g039626m.g, orange1.1g039720m.g,
orange1.1g039923m.g, orange1.1g040147m.g, orange1.1g040220m.g, orange1.1g040221m.g, orange1.1g040324m.g, orange1.1g040446m.g, orange1.1g040734m.g, orange1.1g040879m.g, orange1.1g040902m.g, orange1.1g040988m.g, orange1.1g041089m.g, orange1.1g041158m.g, orange1.1g041353m.g, orange1.1g041444m.g, orange1.1g041527m.g, orange1.1g041588m.g, orange1.1g041826m.g, orange1.1g041937m.g, orange1.1g042443m.g, orange1.1g042862m.g, orange1.1g042885m.g, orange1.1g042990m.g, orange1.1g043517m.g, orange1.1g043541m.g, orange1.1g043631m.g,
orange1.1g043668m.g, orange1.1g043718m.g, orange1.1g044488m.g, orange1.1g044553m.g, orange1.1g044962m.g, orange1.1g044989m.g, orange1.1g045342m.g, orange1.1g045786m.g, orange1.1g046207m.g, orange1.1g046343m.g, orange1.1g046389m.g, orange1.1g046498m.g, orange1.1g046524m.g, orange1.1g046627m.g, orange1.1g047166m.g, orange1.1g047315m.g, orange1.1g047387m.g, orange1.1g047390m.g, orange1.1g047395m.g, orange1.1g047864m.g, orange1.1g048240m.g, orange1.1g048818m.g
